Chorismate biosynthesis in Bullifex porci

Class: Metabolic intermediate biosynthesis. Proteins placed by automatic annotation (unreviewed entries).

Sub-pathway: chorismate from D-erythrose 4-phosphate and phosphoenolpyruvate
Step 1 of 7: 3-deoxy-7-phosphoheptulonate synthase (EC 2.5.1.54). Genes: FYJ80_06975 (A0A7X2PCU5)
  D-erythrose 4-phosphate + phosphoenolpyruvate + H2O = 7-phospho-2-dehydro-3-deoxy-D-arabino-heptonate + phosphate [RHEA:14717]
Step 3 of 7: 3-dehydroquinate dehydratase (EC 4.2.1.10); shikimate dehydrogenase (NADP(+)) (EC 1.1.1.25). Genes: aroE (FYJ80_09130, A0A7X2PDN5)
  3-dehydroquinate = 3-dehydroshikimate + H2O [RHEA:21096]
  shikimate + NADP(+) = 3-dehydroshikimate + NADPH + H(+) [RHEA:17737]
Step 6 of 7: 3-phosphoshikimate 1-carboxyvinyltransferase (EC 2.5.1.19). Genes: aroA (FYJ80_08870, A0A7X2PDD6)
  3-phosphoshikimate + phosphoenolpyruvate = 5-O-(1-carboxyvinyl)-3-phosphoshikimate + phosphate [RHEA:21256]
Step 7 of 7: chorismate synthase (EC 4.2.3.5). Genes: aroC (FYJ80_09145, A0A7X2TQX1)
  5-O-(1-carboxyvinyl)-3-phosphoshikimate = chorismate + phosphate [RHEA:21020]
